ATF3: predicted functional interactions
Reactome functional interaction network. Organism: Homo sapiens.

ATF3 has a predicted functional interaction (classifier score) with ATF2 (0.91), BATF3 (0.92), CEBPG (0.95), DBP (0.89), EGR2 (0.91), EZH2 (0.91), FOS (0.93), FOSL1 (0.94), FOSL2 (0.91), HDAC1 (0.91), HDAC3 (0.91), JUND (0.93), MAFF (0.92), NFE2L2 (0.89), RNASEH2A (0.92), SMARCA4 (0.91), STAT1 (0.91), TLE1 (0.91).